A KEGG organism pathway
Organism: Treponema primitia (Prokaryotes > Bacteria > Spirochaetota > Treponema)
Projected from a reference pathway through KEGG orthologs, so not all of it need apply to this organism.

[Reaction sequence 1]
Step 1: IMP => N6-(1,2-Dicarboxyethyl)-AMP. GTP + IMP + L-Aspartate <=> GDP + Orthophosphate + N6-(1,2-Dicarboxyethyl)-AMP (R01135, EC 6.3.4.4). Catalysed by adenylosuccinate synthase: purA (TREPR_0219).
Step 2: N6-(1,2-Dicarboxyethyl)-AMP => AMP. N6-(1,2-Dicarboxyethyl)-AMP <=> Fumarate + AMP (R01083, EC 4.3.2.2). Catalysed by adenylosuccinate lyase: TREPR_0227.
Step 3: AMP <=> ADP. ATP + AMP <=> 2 ADP (R00127, EC 2.7.4.3). Catalysed by adenylate kinase: TREPR_0854.
Step 4: ADP <=> ATP. ATP + NDP <=> ADP + Nucleoside triphosphate (R00331, EC 2.7.4.6). Catalysed by nucleoside-diphosphate kinase: TREPR_0612.

[Reaction sequence 2 (genes listed for only part of it)]
Step 1: 5-Phospho-alpha-D-ribose 1-diphosphate + L-Glutamine => 5-Phosphoribosylamine. 5-Phosphoribosylamine + Diphosphate + L-Glutamate <=> L-Glutamine + 5-Phospho-alpha-D-ribose 1-diphosphate + H2O (R01072, EC 2.4.2.14). Catalysed by amidophosphoribosyltransferase: purF (TREPR_3786).
Step 2: 5-Phosphoribosylamine => 5'-Phosphoribosylglycinamide. ATP + 5-Phosphoribosylamine + Glycine <=> ADP + Orthophosphate + 5'-Phosphoribosylglycinamide (R04144, EC 6.3.4.13). Catalysed by phosphoribosylamine---glycine ligase: purD (TREPR_3774).
Step 3: 5'-Phosphoribosylglycinamide => 5'-Phosphoribosyl-N-formylglycinamide. 10-Formyltetrahydrofolate + 5'-Phosphoribosylglycinamide <=> Tetrahydrofolate + 5'-Phosphoribosyl-N-formylglycinamide (R04325, EC 2.1.2.2). Catalysed by phosphoribosylglycinamide formyltransferase 1: purN (TREPR_3780).
Step 4: 5'-Phosphoribosyl-N-formylglycinamide => 2-(Formamido)-N1-(5'-phosphoribosyl)acetamidine. ATP + 5'-Phosphoribosyl-N-formylglycinamide + L-Glutamine + H2O <=> ADP + Orthophosphate + 2-(Formamido)-N1-(5'-phosphoribosyl)acetamidine + L-Glutamate (R04463, EC 6.3.5.3). Catalysed by phosphoribosylformylglycinamidine synthase: TREPR_1070.
Step 5: 2-(Formamido)-N1-(5'-phosphoribosyl)acetamidine => Aminoimidazole ribotide. ATP + 2-(Formamido)-N1-(5'-phosphoribosyl)acetamidine <=> ADP + Orthophosphate + Aminoimidazole ribotide (R04208, EC 6.3.3.1). Catalysed by phosphoribosylformylglycinamidine cyclo-ligase: purM (TREPR_3782).
Step 6: Aminoimidazole ribotide => 5-Carboxyamino-1-(5-phospho-D-ribosyl)imidazole. Reaction R07404. No gene is listed for this step.
Step 7: 5-Carboxyamino-1-(5-phospho-D-ribosyl)imidazole <=> 1-(5-Phospho-D-ribosyl)-5-amino-4-imidazolecarboxylate (R07405, EC 5.4.99.18). Catalysed by 5-(carboxyamino)imidazole ribonucleotide mutase: purE (TREPR_3788).
Step 8: 1-(5-Phospho-D-ribosyl)-5-amino-4-imidazolecarboxylate <=> 1-(5'-Phosphoribosyl)-5-amino-4-(N-succinocarboxamide)-imidazole. ATP + 1-(5-Phospho-D-ribosyl)-5-amino-4-imidazolecarboxylate + L-Aspartate <=> ADP + Orthophosphate + 1-(5'-Phosphoribosyl)-5-amino-4-(N-succinocarboxamide)-imidazole (R04591, EC 6.3.2.6). Catalysed by phosphoribosylaminoimidazole-succinocarboxamide synthase: purC (TREPR_3787).
Step 9: 1-(5'-Phosphoribosyl)-5-amino-4-(N-succinocarboxamide)-imidazole <=> 1-(5'-Phosphoribosyl)-5-amino-4-imidazolecarboxamide. 1-(5'-Phosphoribosyl)-5-amino-4-(N-succinocarboxamide)-imidazole <=> Fumarate + 1-(5'-Phosphoribosyl)-5-amino-4-imidazolecarboxamide (R04559, EC 4.3.2.2). Catalysed by adenylosuccinate lyase: TREPR_0227.
Step 10: 1-(5'-Phosphoribosyl)-5-amino-4-imidazolecarboxamide => 1-(5'-Phosphoribosyl)-5-formamido-4-imidazolecarboxamide. 10-Formyltetrahydrofolate + 1-(5'-Phosphoribosyl)-5-amino-4-imidazolecarboxamide <=> Tetrahydrofolate + 1-(5'-Phosphoribosyl)-5-formamido-4-imidazolecarboxamide (R04560, EC 2.1.2.3). Catalysed by phosphoribosylaminoimidazolecarboxamide formyltransferase / IMP cyclohydrolase: TREPR_3778.
Step 11: 1-(5'-Phosphoribosyl)-5-formamido-4-imidazolecarboxamide <=> IMP. IMP + H2O <=> 1-(5'-Phosphoribosyl)-5-formamido-4-imidazolecarboxamide (R01127, EC 3.5.4.10). Catalysed by phosphoribosylaminoimidazolecarboxamide formyltransferase / IMP cyclohydrolase: TREPR_3778.

[Reaction sequence 3 (genes listed for only part of it)]
Step 1: IMP => Xanthosine 5'-phosphate. IMP + NAD+ + H2O <=> Xanthosine 5'-phosphate + NADH + H+ (R01130, EC 1.1.1.205). Catalysed by IMP dehydrogenase: guaB (TREPR_0226).
Step 2: Xanthosine 5'-phosphate => GMP. ATP + Xanthosine 5'-phosphate + Ammonia <=> AMP + Diphosphate + GMP (R01230, EC 6.3.5.2). Catalysed by GMP synthase (glutamine-hydrolysing): TREPR_0218. Alternatively: ATP + Xanthosine 5'-phosphate + L-Glutamine + H2O <=> AMP + Diphosphate + GMP + L-Glutamate (R01231, EC 6.3.5.2). Catalysed by GMP synthase (glutamine-hydrolysing): TREPR_0218.
Step 3: GMP <=> GDP. Reaction R00332. No gene is listed for this step.
Step 4: GDP <=> GTP. ATP + GDP <=> ADP + GTP (R00330, EC 2.7.4.6). Catalysed by nucleoside-diphosphate kinase: TREPR_0612.

[Reaction sequence 4]
Step 1: ADP => dADP. dADP + Thioredoxin disulfide + H2O <=> Thioredoxin + ADP (R02017, EC 1.17.4.1). Catalysed by ribonucleoside-diphosphate reductase alpha chain: TREPR_3178.
Step 2: dADP <=> dATP. ATP + dADP <=> ADP + dATP (R01137, EC 2.7.4.6). Catalysed by nucleoside-diphosphate kinase: TREPR_0612.
Step 3: New starting compound: GDP => dGDP. dGDP + Thioredoxin disulfide + H2O <=> GDP + Thioredoxin (R02019, EC 1.17.4.1). Catalysed by ribonucleoside-diphosphate reductase alpha chain: TREPR_3178.
Step 4: dGDP <=> dGTP. ATP + dGDP <=> ADP + dGTP (R01857, EC 2.7.4.6). Catalysed by nucleoside-diphosphate kinase: TREPR_0612.
Step 5: New starting compound: CDP => dCDP. dCDP + Thioredoxin disulfide + H2O <=> Thioredoxin + CDP (R02024, EC 1.17.4.1). Catalysed by ribonucleoside-diphosphate reductase alpha chain: TREPR_3178.
Step 6: dCDP => dCTP. ATP + dCDP <=> ADP + dCTP (R02326, EC 2.7.4.6). Catalysed by nucleoside-diphosphate kinase: TREPR_0612.
Step 7: New starting compound: UDP => dUDP. dUDP + Thioredoxin disulfide + H2O <=> Thioredoxin + UDP (R02018, EC 1.17.4.1). Catalysed by ribonucleoside-diphosphate reductase alpha chain: TREPR_3178.
Step 8: dUDP => dUTP. ATP + dUDP <=> ADP + dUTP (R02331, EC 2.7.4.6). Catalysed by nucleoside-diphosphate kinase: TREPR_0612.

[Reaction sequence 5 (genes listed for only part of it)]
Step 1: AMP => IMP. Reaction R00181. No gene is listed for this step.
Step 2: IMP => Inosine. IMP + H2O <=> Inosine + Orthophosphate (R01126, EC 3.1.3.5). Catalysed by 5'/3'-nucleotidase: TREPR_2800; 5'-nucleotidase / UDP-sugar diphosphatase: TREPR_3569, TREPR_1357, TREPR_2839, TREPR_2953.
Step 3: From the substrate of step 1: AMP => Adenosine. AMP + H2O <=> Adenosine + Orthophosphate (R00183, EC 3.1.3.5). Catalysed by 5'/3'-nucleotidase: TREPR_2800; 5'-nucleotidase / UDP-sugar diphosphatase: TREPR_3569, TREPR_1357, TREPR_2839, TREPR_2953.
Step 4: Adenosine => Inosine. Adenosine + H2O <=> Inosine + Ammonia (R01560, EC 3.5.4.4). Catalysed by purine-nucleoside/S-methyl-5'-thioadenosine phosphorylase / adenosine deaminase: TREPR_3442.
Step 5: Inosine <=> Hypoxanthine. Inosine + Orthophosphate <=> Hypoxanthine + alpha-D-Ribose 1-phosphate (R01863, EC 2.4.2.1). Catalysed by purine-nucleoside phosphorylase: deoD (TREPR_0918), TREPR_0680; purine-nucleoside/S-methyl-5'-thioadenosine phosphorylase / adenosine deaminase: TREPR_3442.
Step 6: Hypoxanthine => Xanthine. Reaction R01768 or R01769. No gene is listed for this step.
Step 7: Xanthine => Urate. Reaction R02103 or R02107. No gene is listed for this step.

[Reaction sequence 6 (genes listed for only part of it)]
Step 1: GMP => Guanosine. GMP + H2O <=> Guanosine + Orthophosphate (R01227, EC 3.1.3.5). Catalysed by 5'/3'-nucleotidase: TREPR_2800; 5'-nucleotidase / UDP-sugar diphosphatase: TREPR_3569, TREPR_1357, TREPR_2839, TREPR_2953.
Step 2: Guanosine <=> Guanine. Guanosine + Orthophosphate <=> Guanine + alpha-D-Ribose 1-phosphate (R02147, EC 2.4.2.1). Catalysed by purine-nucleoside phosphorylase: deoD, TREPR_0680; purine-nucleoside/S-methyl-5'-thioadenosine phosphorylase / adenosine deaminase: TREPR_3442.
Step 3: Guanine => Xanthine. Reaction R01676. No gene is listed for this step.
Step 4: Xanthine => Urate. Reaction R02103 or R02107. No gene is listed for this step.

[Further reactions]
- D-Ribose 5-phosphate => 5-Phospho-alpha-D-ribose 1-diphosphate. ATP + D-Ribose 5-phosphate <=> AMP + 5-Phospho-alpha-D-ribose 1-diphosphate (R01049, EC 2.7.6.1). Catalysed by ribose-phosphate pyrophosphokinase: TREPR_3654, TREPR_1722.
- 1-(5'-Phosphoribosyl)-5-amino-4-imidazolecarboxamide <=> 5-Amino-4-imidazolecarboxyamide. 1-(5'-Phosphoribosyl)-5-amino-4-imidazolecarboxamide + Diphosphate <=> 5-Amino-4-imidazolecarboxyamide + 5-Phospho-alpha-D-ribose 1-diphosphate (R04378, EC 2.4.2.7). Catalysed by adenine phosphoribosyltransferase: apt (TREPR_3432).
- Adenine <=> Deoxyadenosine. Deoxyadenosine + Orthophosphate <=> Adenine + 2-Deoxy-D-ribose 1-phosphate (R02557, EC 2.4.2.1). Catalysed by purine-nucleoside phosphorylase: deoD, TREPR_0680.
- dAMP <=> dADP. ATP + dAMP <=> ADP + dADP (R01547, EC 2.7.4.3). Catalysed by adenylate kinase: TREPR_0854.
- dAMP <=> Deoxyadenosine. dAMP + H2O <=> Deoxyadenosine + Orthophosphate (R02088, EC 3.1.3.5). Catalysed by 5'/3'-nucleotidase: TREPR_2800; 5'-nucleotidase / UDP-sugar diphosphatase: TREPR_3569, TREPR_1357, TREPR_2839, TREPR_2953.
- Deoxyinosine <=> Hypoxanthine. Deoxyinosine + Orthophosphate <=> Hypoxanthine + 2-Deoxy-D-ribose 1-phosphate (R02748, EC 2.4.2.1). Catalysed by purine-nucleoside phosphorylase: deoD, TREPR_0680.
- AMP <=> Adenine. AMP + Diphosphate <=> Adenine + 5-Phospho-alpha-D-ribose 1-diphosphate (R00190, EC 2.4.2.7). Catalysed by adenine phosphoribosyltransferase: apt.
- Adenosine <=> Adenine. Adenosine + Orthophosphate <=> Adenine + alpha-D-Ribose 1-phosphate (R01561, EC 2.4.2.1). Catalysed by purine-nucleoside phosphorylase: deoD, TREPR_0680; purine-nucleoside/S-methyl-5'-thioadenosine phosphorylase / adenosine deaminase: TREPR_3442.
- Xanthosine 5'-phosphate => Xanthosine. Xanthosine 5'-phosphate + H2O <=> Xanthosine + Orthophosphate (R02719, EC 3.1.3.5). Catalysed by 5'/3'-nucleotidase: TREPR_2800; 5'-nucleotidase / UDP-sugar diphosphatase: TREPR_3569, TREPR_1357, TREPR_2839, TREPR_2953.
- Xanthosine <=> Xanthine. Xanthosine + Orthophosphate <=> Xanthine + alpha-D-Ribose 1-phosphate (R02297, EC 2.4.2.1). Catalysed by purine-nucleoside phosphorylase: deoD, TREPR_0680.
- ATP => 3',5'-Cyclic AMP. ATP <=> 3',5'-Cyclic AMP + Diphosphate (R00089, EC 4.6.1.1). Catalysed by adenylate cyclase: TREPR_3591, TREPR_2435, TREPR_1261, TREPR_1257, TREPR_1654, TREPR_2067, TREPR_3411, TREPR_0298; adenylate cyclase, class 2: TREPR_2471.
- ATP => dATP. ATP + Formate <=> dATP + CO2 + H2O (R11634, EC 1.1.98.6). Catalysed by ribonucleoside-triphosphate reductase (formate): nrdD (TREPR_0510).
- dGTP => dGMP. dGTP + H2O <=> dGMP + Diphosphate (R01855, EC 3.6.1.-). Catalysed by XTP/dITP diphosphohydrolase: rdgB (TREPR_1619).
- dGMP <=> Deoxyguanosine. dGMP + H2O <=> Deoxyguanosine + Orthophosphate (R01968, EC 3.1.3.5). Catalysed by 5'/3'-nucleotidase: TREPR_2800; 5'-nucleotidase / UDP-sugar diphosphatase: TREPR_3569, TREPR_1357, TREPR_2839, TREPR_2953.
- N6-Succino-2-amino-2'-deoxyadenylate => dZMP. N6-Succino-2-amino-2'-deoxyadenylate <=> dZMP + Fumarate (R12851, EC 4.3.2.2). Catalysed by adenylosuccinate lyase: TREPR_0227.
- dZDP => dZTP. dZDP + ATP <=> dZTP + ADP (R12853, EC 2.7.4.6). Catalysed by nucleoside-diphosphate kinase: TREPR_0612.
- Deoxyguanosine <=> Guanine. Deoxyguanosine + Orthophosphate <=> Guanine + 2-Deoxy-D-ribose 1-phosphate (R01969, EC 2.4.2.1). Catalysed by purine-nucleoside phosphorylase: deoD, TREPR_0680.
- GTP => Guanosine 3'-diphosphate 5'-triphosphate. ATP + GTP <=> AMP + Guanosine 3'-diphosphate 5'-triphosphate (R00429, EC 2.7.6.5). Catalysed by GTP diphosphokinase / guanosine-3',5'-bis(diphosphate) 3'-diphosphatase: TREPR_1504; GTP pyrophosphokinase: TREPR_3305, TREPR_2457.
- Guanosine 3'-diphosphate 5'-triphosphate <=> Guanosine 3',5'-bis(diphosphate). Guanosine 3'-diphosphate 5'-triphosphate + H2O <=> Guanosine 3',5'-bis(diphosphate) + Orthophosphate (R03409, EC 3.6.1.11, 3.6.1.40). Catalysed by exopolyphosphatase / guanosine-5'-triphosphate,3'-diphosphate pyrophosphatase: TREPR_0668.
- Guanosine 3',5'-bis(diphosphate) <=> GDP. Guanosine 3',5'-bis(diphosphate) + H2O <=> GDP + Diphosphate (R00336, EC 3.1.7.2). Catalysed by GTP diphosphokinase / guanosine-3',5'-bis(diphosphate) 3'-diphosphatase: TREPR_1504.
- GTP => 3',5'-Cyclic GMP. GTP <=> 3',5'-Cyclic GMP + Diphosphate (R00434, EC 4.6.1.1). Catalysed by adenylate cyclase: TREPR_3591, TREPR_2435, TREPR_1261, TREPR_1257, TREPR_1654, TREPR_2067, TREPR_3411, TREPR_0298; adenylate cyclase, class 2: TREPR_2471.
- GTP => dGTP. GTP + Formate <=> dGTP + CO2 + H2O (R11633, EC 1.1.98.6). Catalysed by ribonucleoside-triphosphate reductase (formate): nrdD.
- IDP <=> ITP. ATP + IDP <=> ADP + ITP (R00722, EC 2.7.4.6). Catalysed by nucleoside-diphosphate kinase: TREPR_0612.
- ITP => IMP. ITP + H2O <=> IMP + Diphosphate (R00720, EC 3.6.1.66). Catalysed by XTP/dITP diphosphohydrolase: rdgB.
- ADP-ribose => D-Ribose 5-phosphate. ADP-ribose + H2O <=> AMP + D-Ribose 5-phosphate (R01054, EC 3.6.1.13, 3.6.1.-). Catalysed by ADP-ribose diphosphatase: TREPR_0601.
- alpha-D-Ribose 1-phosphate <=> D-Ribose 5-phosphate (R01057, EC 5.4.2.2). Catalysed by phosphoglucomutase: TREPR_1681, TREPR_2725.
- XTP => Xanthosine 5'-phosphate. XTP + H2O <=> Xanthosine 5'-phosphate + Diphosphate (R02720, EC 3.6.1.66). Catalysed by XTP/dITP diphosphohydrolase: rdgB.
- dIDP <=> dITP. ATP + dIDP <=> ADP + dITP (R03530, EC 2.7.4.6). Catalysed by nucleoside-diphosphate kinase: TREPR_0612.
- dITP => 2'-Deoxyinosine 5'-phosphate. dITP + H2O <=> 2'-Deoxyinosine 5'-phosphate + Diphosphate (R03531, EC 3.6.1.66). Catalysed by XTP/dITP diphosphohydrolase: rdgB.
- 2',3'-Cyclic AMP => 3'-AMP. 2',3'-Cyclic AMP + H2O <=> 3'-AMP (R03537, EC 3.1.4.16). Catalysed by 2',3'-cyclic-nucleotide 2'-phosphodiesterase / 3'-nucleotidase: TREPR_1742; 2',3'-cyclic-nucleotide 2'-phosphodiesterase: TREPR_3039.
- 3'-AMP => Adenosine. 3'-AMP + H2O <=> Adenosine + Orthophosphate (R01562, EC 3.1.3.6). Catalysed by 2',3'-cyclic-nucleotide 2'-phosphodiesterase / 3'-nucleotidase: TREPR_1742; 5'/3'-nucleotidase: TREPR_2800.
- 2',3'-Cyclic GMP => Guanosine 3'-phosphate. 2',3'-Cyclic GMP + H2O <=> Guanosine 3'-phosphate (R05135, EC 3.1.4.16). Catalysed by 2',3'-cyclic-nucleotide 2'-phosphodiesterase / 3'-nucleotidase: TREPR_1742; 2',3'-cyclic-nucleotide 2'-phosphodiesterase: TREPR_3039.
- Guanosine 3'-phosphate => Guanosine. Guanosine 3'-phosphate + H2O <=> Guanosine + Orthophosphate (R02148, EC 3.1.3.6). Catalysed by 2',3'-cyclic-nucleotide 2'-phosphodiesterase / 3'-nucleotidase: TREPR_1742; 5'/3'-nucleotidase: TREPR_2800.
- Sulfate => Adenylyl sulfate. ATP + Sulfate <=> Diphosphate + Adenylyl sulfate (R00529, EC 2.7.7.4). Catalysed by sulfate adenylyltransferase subunit 1: TREPR_0249; sulfate adenylyltransferase subunit 2: TREPR_0250.

The pathway described above: Purine metabolism - Treponema primitia
KEGG pathway tpi00230
Class: Metabolism > Nucleotide metabolism

[Modules complete in this genome]
- Adenine ribonucleotide biosynthesis, IMP => ADP,ATP (M00049)
- PRPP biosynthesis, ribose-5P => PRPP (M00005)
